Organism: Williamsoniiplasma somnilux. Proteins placed by automatic annotation (unreviewed entries).

Sub-pathway: D-fructose 6-phosphate from N-acetylneuraminate
Step 5 of 5: glucosamine-6-phosphate deaminase (EC 3.5.99.6). Genes: nagB (ESOMN_v1c05760, A0A2K8P0J9)
  alpha-D-glucosamine 6-phosphate + H2O = beta-D-fructose 6-phosphate + NH4(+) [RHEA:12172]

Pathway: N-acetylneuraminate degradation (amino-sugar metabolism) in Williamsoniiplasma somnilux.
